Pathway: Arginine and proline metabolism - Desulfobacter hydrogenophilus
KEGG pathway dhg00330
Organism: Desulfobacter hydrogenophilus (Prokaryotes > Bacteria > Thermodesulfobacteriota > Desulfobacter)
Genes are placed on KEGG's reference pathway by orthology. The organism may not use every step.
Only part of this genome's gene assignments is listed here.
Class: Metabolism > Amino acid metabolism

[Proline metabolism (module M00972, complete in this genome)]
1. L-Ornithine <=> L-Glutamate 5-semialdehyde. L-Ornithine + 2-Oxoglutarate <=> L-Glutamate 5-semialdehyde + L-Glutamate (R00667, EC 2.6.1.13). Catalysed by ornithine--oxo-acid transaminase: EYB58_04615.
2. L-Glutamate 5-semialdehyde <=> (S)-1-Pyrroline-5-carboxylate. L-Glutamate 5-semialdehyde <=> (S)-1-Pyrroline-5-carboxylate + H2O (R03314). Non-enzymatic.
3. (S)-1-Pyrroline-5-carboxylate <=> L-Proline. L-Proline + NAD+ <=> (S)-1-Pyrroline-5-carboxylate + NADH + H+ (R01248, EC 1.5.1.2). Catalysed by pyrroline-5-carboxylate reductase: proC (EYB58_01550). Alternatively: L-Proline + NADP+ <=> (S)-1-Pyrroline-5-carboxylate + NADPH + H+ (R01251, EC 1.5.1.2). Catalysed by pyrroline-5-carboxylate reductase: proC.
4. L-Proline => (S)-1-Pyrroline-5-carboxylate. L-Proline + Quinone <=> (S)-1-Pyrroline-5-carboxylate + Hydroquinone (R01253, EC 1.5.5.2). Catalysed by proline dehydrogenase: EYB58_13385.

[Proline biosynthesis, glutamate => proline (module M00015, complete in this genome)]
1. L-Glutamate => L-Glutamyl 5-phosphate. ATP + L-Glutamate <=> ADP + L-Glutamyl 5-phosphate (R00239, EC 2.7.2.11). Catalysed by glutamate 5-kinase: proB (EYB58_00530).
2. L-Glutamyl 5-phosphate => L-Glutamate 5-semialdehyde. L-Glutamate 5-semialdehyde + Orthophosphate + NADP+ <=> L-Glutamyl 5-phosphate + NADPH + H+ (R03313, EC 1.2.1.41). Catalysed by glutamate-5-semialdehyde dehydrogenase: EYB58_00535.
3. L-Glutamate 5-semialdehyde <=> (S)-1-Pyrroline-5-carboxylate. L-Glutamate 5-semialdehyde <=> (S)-1-Pyrroline-5-carboxylate + H2O (R03314). Non-enzymatic.
4. (S)-1-Pyrroline-5-carboxylate <=> L-Proline. Reaction R01251 (proC), as in step 3 of module M00972.

[Further reactions]
  S-Adenosylmethioninamine + Putrescine => Spermidine. S-Adenosylmethioninamine + Putrescine <=> 5'-Methylthioadenosine + Spermidine (R01920, EC 2.5.1.16). Catalysed by spermidine synthase: EYB58_03665, EYB58_15330.
  L-Glutamate 5-semialdehyde => L-Glutamate. L-Glutamate 5-semialdehyde + NADP+ + H2O <=> L-Glutamate + NADPH + H+ (R13148, EC 1.2.1.88). Catalysed by 1-pyrroline-5-carboxylate dehydrogenase: pruA (EYB58_06815).
  L-Arginine => L-Ornithine. L-Arginine + H2O <=> L-Ornithine + Urea (R00551, EC 3.5.3.1). Catalysed by arginase: rocF (EYB58_17960).
  Agmatine => N-Carbamoylputrescine. Agmatine + H2O <=> N-Carbamoylputrescine + Ammonia (R01416, EC 3.5.3.12). Catalysed by agmatine deiminase: EYB58_16450.
  N-Carbamoylputrescine => Putrescine. N-Carbamoylputrescine + H2O <=> Putrescine + CO2 + Ammonia (R01152, EC 3.5.1.53). Catalysed by N-carbamoylputrescine amidase: aguB (EYB58_16445).
  4-Aminobutyraldehyde => 4-Aminobutanoate. 4-Aminobutyraldehyde + NAD+ + H2O <=> 4-Aminobutanoate + NADH + H+ (R02549, EC 1.2.1.19). Catalysed by aminobutyraldehyde dehydrogenase: EYB58_16455.
  Putrescine => 4-Aminobutyraldehyde. Putrescine + 2-Oxoglutarate <=> 4-Aminobutyraldehyde + L-Glutamate (R01155, EC 2.6.1.82). Catalysed by putrescine aminotransferase: EYB58_16460.
  L-Glutamate 5-semialdehyde => L-Glutamate. L-Glutamate 5-semialdehyde + NAD+ + H2O <=> L-Glutamate + NADH + H+ (R00245, EC 1.2.1.88). Catalysed by 1-pyrroline-5-carboxylate dehydrogenase: pruA.
  (S)-1-Pyrroline-5-carboxylate => L-Glutamate. (S)-1-Pyrroline-5-carboxylate + NAD+ + 2 H2O <=> L-Glutamate + NADH + H+ (R00707, EC 1.2.1.88). Catalysed by 1-pyrroline-5-carboxylate dehydrogenase: pruA.
  L-1-Pyrroline-3-hydroxy-5-carboxylate => Hydroxyproline. Hydroxyproline + NAD+ <=> L-1-Pyrroline-3-hydroxy-5-carboxylate + NADH + H+ (R03291, EC 1.5.1.2). Catalysed by pyrroline-5-carboxylate reductase: proC.
  L-1-Pyrroline-3-hydroxy-5-carboxylate => Hydroxyproline. Hydroxyproline + NADP+ <=> L-1-Pyrroline-3-hydroxy-5-carboxylate + NADPH + H+ (R03293, EC 1.5.1.2). Catalysed by pyrroline-5-carboxylate reductase: proC.
  L-4-Hydroxyglutamate semialdehyde => L-erythro-4-Hydroxyglutamate. L-erythro-4-Hydroxyglutamate + NADH + H+ <=> L-4-Hydroxyglutamate semialdehyde + NAD+ + H2O (R05051, EC 1.2.1.88). Catalysed by 1-pyrroline-5-carboxylate dehydrogenase: pruA.
  L-erythro-4-Hydroxyglutamate => (4R)-4-Hydroxy-2-oxoglutarate. L-erythro-4-Hydroxyglutamate + 2-Oxoglutarate <=> (4R)-4-Hydroxy-2-oxoglutarate + L-Glutamate (R05052, EC 2.6.1.1). Catalysed by aspartate aminotransferase: EYB58_04665.
  L-1-Pyrroline-3-hydroxy-5-carboxylate => L-erythro-4-Hydroxyglutamate. L-1-Pyrroline-3-hydroxy-5-carboxylate + NAD+ + 2 H2O <=> L-erythro-4-Hydroxyglutamate + NADH + H+ (R04444, EC 1.2.1.88). Catalysed by 1-pyrroline-5-carboxylate dehydrogenase: pruA.
  L-1-Pyrroline-3-hydroxy-5-carboxylate => L-erythro-4-Hydroxyglutamate. L-1-Pyrroline-3-hydroxy-5-carboxylate + NADP+ + 2 H2O <=> L-erythro-4-Hydroxyglutamate + NADPH + H+ (R04445, EC 1.2.1.88). Catalysed by 1-pyrroline-5-carboxylate dehydrogenase: pruA.

[Modules complete in this genome]
  Proline biosynthesis, glutamate => proline (M00015)
  Proline degradation, proline => glutamate (M00970)
  Proline metabolism (M00972)
